Enzyme: Hcfc1
Organism: Rattus norvegicus (translated from human by orthology)
Modification: acetylation

Substrates and sites (the sources may list a subunit or partner of the modifying enzyme):
H4c2; Hist1h4m; H4c16: Lys9 [SIGNOR; PMID 20018852]; Lys17 [SIGNOR; PMID 20018852]